# Bacterial secretion system - Melittangium boletus
KEGG pathway mbd03070
Organism: Melittangium boletus (Prokaryotes > Bacteria > Myxococcota > Melittangium)
Genes are placed on KEGG's reference pathway by orthology. The organism may not use every step.
Only part of this genome's gene assignments is listed here.
Class: Environmental Information Processing > Membrane transport

Gram-negative bacteria secrete a wide range of proteins whose functions include biogenesis of organelles, such as pilli and flagella, nutrient acquisition, virulence, and efflux of drugs and other toxins. Six distinct secretion systems have been shown to mediate protein export through the inner and outer membranes of Gram-negative bacteria. These pathways are highly conserved throughout the Gram-negative bacterial species. In Gram-positive bacteria, secreted proteins are commonly translocated across the single membrane by the Sec pathway or the two-arginine (Tat) pathway.

Genes:
* MEBOL_000573: type II secretion system protein E [K02454; EC 7.4.2.8]
* MEBOL_000804: type II secretion system protein GspE [K02454; EC 7.4.2.8]
* MEBOL_002740: general secretion pathway protein GspE [K02454; EC 7.4.2.8]
* MEBOL_008093: type IV fimbrial assembly, ATPase PilB [K02454; EC 7.4.2.8]
* MEBOL_005488: preprotein translocase subunit SecA [K03070; EC 7.4.2.8]
* MEBOL_000339: preprotein translocase subunit SecG [K03075]
* MEBOL_005917: signal recognition particle protein [K03106; EC 3.6.5.4]
* MEBOL_008086: preprotein translocase subunit YajC [K03210]
* MEBOL_005292: ATP synthase [K03224; EC 7.4.2.8]
